One subsystem of EMBL GEMs Hyphomonas jannaschiana VP2, a genome-scale metabolic model of Hyphomonas jannaschiana VP2: 3 reactions and 1 gene.
The model file names no subsystems; reactions are grouped by the subsystem or pathway that their identifiers have in BiGG, VMH, KEGG or MetaCyc, so a group may be only a fragment of its pathway.

- ATP + Deoxyadenosine -> ADP + DAMP + H+ in the cytosol. Deoxyadenosine kinase (EC 2.7.1.76), no gene assigned.
- ATP + Deoxyguanosine -> ADP + DGMP + H+ in the cytosol. Deoxyguanosine kinase (EC 2.7.1.113, 2.7.1.145, 2.7.1.74), no gene assigned.
- Guanosine + H2O -> Guanine + D-Ribose in the cytosol. Gnnuc (EC 3.2.2.8), encoded by WP_035577696.1.

Subsystem: Purine metabolism